NAD(+) biosynthesis in Eurypyga helias

Class: Cofactor biosynthesis. Proteins placed by automatic annotation (unreviewed entries).

Sub-pathway: nicotinate D-ribonucleotide from nicotinate
Step 1 of 1: nicotinate phosphoribosyltransferase (EC 6.3.4.21). Genes: N326_13190 (A0A093I8E8)
  5-phospho-alpha-D-ribose 1-diphosphate + nicotinate + ATP + H2O = nicotinate beta-D-ribonucleotide + ADP + phosphate + diphosphate [RHEA:36163]

Sub-pathway: deamido-NAD(+) from nicotinate D-ribonucleotide
Step 1 of 1: nicotinate-nucleotide adenylyltransferase (EC 2.7.7.18); nicotinamide-nucleotide adenylyltransferase (EC 2.7.7.1). Genes: N326_11993 (A0A093J6H8), N326_01779 (A0A093LGE2)
  nicotinate beta-D-ribonucleotide + ATP + H(+) = deamido-NAD(+) + diphosphate [RHEA:22860]
  beta-nicotinamide D-ribonucleotide + ATP + H(+) = diphosphate + NAD(+) [RHEA:21360]
